Streptomycin biosynthesis in unclassified Bacteroides (metagenomic species pangenome msp_0102)
Subsystem of Gut microbiome atlas model msp_0102, a genome-scale metabolic model of unclassified Bacteroides (metagenomic species pangenome msp_0102). It holds 8 reactions.
The model file names no subsystems; reactions are grouped by the subsystem or pathway that their identifiers have in BiGG, VMH, KEGG or MetaCyc, so a group may be only a fragment of its pathway.

1. ATP:D-glucose 6-phosphotransferase (rxn00216), EC 2.7.1.1, 2.7.1.2
   ATP + D-Glucose → ADP + D-glucose-6-phosphate  (cytosol)

2. 1D-myo-inositol-3-phosphate lyase (isomerizing) (rxn05072), EC 5.5.1.4
   D-glucose-6-phosphate ⇌ Inositol 3-phosphate  (cytosol)

3. 1D-myo-Inositol 3-phosphate phosphahydrolase (rxn00883), EC 3.1.3.25
   H2O + Inositol 3-phosphate → Phosphate + H+ + L-Inositol  (cytosol)

4. myo-Inositol:NAD+ 2-oxidoreductase (rxn00879), EC 1.1.1.18
   NADH + H+ + 2-Inosose → NAD + L-Inositol  (cytosol)

5. dTTP:alpha-D-glucose-1-phosphate thymidylyltransferase (rxn01675), EC 2.7.7.24, 2.7.7.33
   Glucose-1-phosphate + TTP ⇌ PPi + dTDPglucose  (cytosol)

6. dTDPglucose 4,6-hydro-lyase (rxn01997), EC 4.2.1.46
   dTDPglucose → H2O + dTDP-4-oxo-6-deoxy-D-glucose  (cytosol)

7. dTDP-4-dehydro-6-deoxy-D-glucose 3,5-epimerase (rxn02000), EC 5.1.3.13
   dTDP-4-oxo-6-deoxy-D-glucose ⇌ dTDP-4-oxo-L-rhamnose  (cytosol)

8. dTDP-6-deoxy-L-mannose:NADP+ 4-oxidoreductase (rxn02003), EC 1.1.1.133
   NADPH + H+ + dTDP-4-oxo-L-rhamnose → NADP + dTDP-rhamnose  (cytosol)